Pathway: Bacterial invasion of epithelial cells - Pelodiscus sinensis (Chinese soft-shelled turtle)
KEGG pathway pss05100
Organism: Pelodiscus sinensis (Chinese soft-shelled turtle) (Eukaryotes > Animals > Reptiles > Testudines)
Derived from the reference map by orthology, which does not show that the pathway is active here.
Class: Human Diseases > Infectious disease: bacterial

Interactions and regulation (reference wiring, genes placed by orthology)
102455385 [CDH1]/102455630 [CDH1]/102455872 [CDH1] activates CTNNB1.
CTNNB1 is linked to CTNNA3/CTNNA1/CTNNA2 and ARHGAP10 (relation type not given).
ARHGAP10 activates ACTB group (ACTB, ACTG1, ACTL8, 102458214 [ACTB_G1], 102458464 [ACTB_G1]).
CBL ubiquitinates MET.
MET phosphorylates GAB1.
GAB1 activates PIK3R1 group (PIK3R1, PIK3R3, PIK3R2, PIK3CA, PIK3CD, PIK3CB, 102462482 [PIK3CA_B_D]) and CRKL/CRK/102456320 [CRK].
PIK3R1 group activates CDC42.
CDC42 activates WASL.
WASL activates ACTR2 group (ACTR2, ACTR3B, ACTR3, ARPC5, ARPC5L, ARPC4, ARPC3, ARPC1A, ARPC1B, ARPC2, 102461661 [ACTR2]).
ACTR2 group activates ACTB group.
CRKL/CRK/102456320 [CRK] activates DOCK1/102459389 [DOCK1].
DOCK1/102459389 [DOCK1] activates RAC1.
RAC1 activates WASF1/WASF2.
WASF1/WASF2 activates ACTR2 group.
SRC activates CTTN/HCLS1 and PTK2.
CTTN/HCLS1 activates DNM3/DNM1/DNM2.
FN1 activates ITGA5/ITGB1.
ITGA5/ITGB1 activates ILK.
ILK phosphorylates PXN.
PXN activates ACTB group.
ARHGEF26 activates RHOG/102456623 [RHOG].
RHOG/102456623 [RHOG] activates ELMO1/ELMO2.
ELMO1/ELMO2 activates DOCK1/102459389 [DOCK1].
RHOA/102458580 [RHOA] activates ACTB group.
VCL activates ACTB group.

Genes
PIK3CA (102448624): LOW QUALITY PROTEIN: phosphatidylinositol 4,5-bisphosphate 3-kinase catalytic subunit alpha isoform [K00922; EC 2.7.1.153]
PIK3CD (102459577): phosphatidylinositol 4,5-bisphosphate 3-kinase catalytic subunit delta isoform [K00922; EC 2.7.1.153]
PIK3CB (102461096): phosphatidylinositol 4,5-bisphosphate 3-kinase catalytic subunit beta isoform isoform X1 [K00922; EC 2.7.1.153]
102462482: phosphatidylinositol 4,5-bisphosphate 3-kinase catalytic subunit alpha isoform-like [K00922; EC 2.7.1.153]
DNM3 (102460210): LOW QUALITY PROTEIN: dynamin-3 [K01528; EC 3.6.5.5]
DNM1 (102460911): dynamin-1 isoform X1 [K01528; EC 3.6.5.5]
CTNNB1 (102447607): catenin beta-1 [K02105]
PIK3R1 (102449585): phosphatidylinositol 3-kinase regulatory subunit alpha isoform X1 [K02649]
PIK3R3 (102457516): phosphatidylinositol 3-kinase regulatory subunit gamma [K02649]
PIK3R2 (102462122): phosphoinositide-3-kinase regulatory subunit alpha/beta/delta [K02649]
RAC1 (102455188): ras-related C3 botulinum toxin substrate 1 [K04392]
CDC42 (102447391): cell division control protein 42 homolog isoform X1 [K04393]
CRKL (102445892): crk-like protein [K04438]
102456320: C-crk adapter molecule crk [K04438]
CRK (102457830): adapter molecule crk isoform X1 [K04438]
RHOA (102443561): transforming protein RhoA isoform X1 [K04513]
102458580: ras-like GTP-binding protein rhoA isoform X1 [K04513]
CLTA (102457754): clathrin light chain A isoform X1 [K04644]
CLTB (102458965): clathrin light chain B [K04645]
CLTC (102455040): clathrin heavy chain 1 [K04646]
CLTCL1 (102456166): clathrin heavy chain 2 isoform X1 [K04646]
CBL (102450818): LOW QUALITY PROTEIN: E3 ubiquitin-protein ligase CBL [K04707; EC 2.3.2.27]
MET (102447079): hepatocyte growth factor receptor isoform X1 [K05099; EC 2.7.10.1]
102455385: cadherin-1-like [K05689]
102455630: LOW QUALITY PROTEIN: B-cadherin-like [K05689]
102455872: cadherin-1 [K05689]
CTNNA3 (102455684): catenin alpha [K05691]
CTNNA1 (102460894): catenin alpha [K05691]
CTNNA2 (102462929): catenin alpha [K05691]
ACTB (102451064): actin, cytoplasmic 1 [K05692]
ACTG1 (102453465): actin, cytoplasmic 2 [K05692]
ACTL8 (102457924): LOW QUALITY PROTEIN: actin-like protein 8 [K05692]
102458214: actin, cytoplasmic type 5 isoform X2 [K05692]
102458464: actin, cytoplasmic type 5 [K05692]
VCL (102456647): LOW QUALITY PROTEIN: vinculin [K05700]
SRC (102462669): proto-oncogene tyrosine-protein kinase Src isoform X1 [K05704; EC 2.7.10.2]
FN1 (102450093): fibronectin isoform X2 [K05717]
ITGB1 (102452555): integrin beta-1 isoform X2 [K05719]
PTK2 (102453077): focal adhesion kinase 1 isoform X3 [K05725; EC 2.7.10.2]
WASF2 (102459291): WAS protein family, member 2 [K05748]
WASF1 (102459711): WAS protein family, member 1 [K05753]
ARPC5 (102451910): actin-related protein 2/3 complex subunit 5 [K05754]
ARPC5L (102458962): actin-related protein 2/3 complex subunit 5-like protein [K05754]
ARPC4 (102451927): actin-related protein 2/3 complex subunit 4 [K05755]
ARPC3 (102461123): actin-related protein 2/3 complex subunit 3 [K05756]
ARPC1A (102452345): actin-related protein 2/3 complex subunit 1A [K05757]
ARPC1B (102452779): LOW QUALITY PROTEIN: actin-related protein 2/3 complex subunit 1B [K05757]
ARPC2 (102451951): LOW QUALITY PROTEIN: actin-related protein 2/3 complex subunit 2 [K05758]
PXN (102461963): paxillin [K05760]
CTTN (102449706): src substrate cortactin isoform X3 [K06106]
HCLS1 (102454370): hematopoietic lineage cell-specific protein [K06106]
ILK (102443361): integrin-linked protein kinase [K06272; EC 2.7.11.1]
CAV1 (102446686): caveolin-1 [K06278]
ITGA5 (102445917): integrin alpha-5 [K06484]
RHOG (102455201): rho-related GTP-binding protein RhoG [K07863]
102456623: rho-related GTP-binding protein RhoG-like [K07863]
GAB1 (102458933): GRB2-associated-binding protein 1 [K09593]
ELMO1 (102453904): engulfment and cell motility protein 1 isoform X1 [K12366]
CAV2 (102447339): caveolin-2 [K12958]
CAV3 (102443696): caveolin-3 [K12959]
DOCK1 (102452082): dedicator of cytokinesis protein 1 isoform X1 [K13708]
102459389: dedicator of cytokinesis protein 1 [K13708]
MAD2L2 (102445451): mitotic spindle assembly checkpoint protein MAD2B isoform X1 [K13728]
ARHGAP10 (102457825): rho GTPase-activating protein 10 [K13736]
SEPTIN1 (102459358): septin 1 [K13737]
CD2AP (102459860): CD2-associated protein isoform X1 [K13738]
ARHGEF26 (102444613): rho guanine nucleotide exchange factor 26 isoform X1 [K13744]
SEPTIN3 (102443656): neuronal-specific septin-3 isoform X3 [K16938]
SEPTIN12 (102456048): septin-12 [K16938]
SEPTIN9 (102461795): septin-9 isoform X1 [K16938]
SEPTIN8 (102448018): septin-8 isoform X3 [K16939]
SEPTIN6 (102454776): septin-6 isoform X1 [K16939]
SEPTIN11 (102461833): septin-11 isoform X1 [K16939]
SEPTIN2 (102444486): septin-2 isoform X1 [K16942]
102451934: septin-2 [K16942]
ACTR2 (102445782): actin-related protein 2 isoform X1 [K17260]
102461661: actin-related protein 2-B-like [K17260]
SHC2 (102462610): SHC-transforming protein 2 [K17447]
SHC3 (102449148): SHC-transforming protein 3 [K17448]
SHC4 (102455357): SHC-transforming protein 4 [K17449]
ACTR3B (102444473): actin-related protein 3B isoform X1 [K18584]
ACTR3 (102449984): actin-related protein 3 [K18584]
ELMO2 (102445266): LOW QUALITY PROTEIN: engulfment and cell motility protein 2 [K18985]
DNM2 (102454954): dynamin-2 isoform X1 [K23484; EC 3.6.5.5]
WASL (102458122): neural Wiskott-Aldrich syndrome protein isoform X2 [K23612]
